Organism: Trifolium pratense
Source: MapMan bin assignment (PLAZA 5.0)

Genes assigned to this bin (1):
- TPR.G14843

MapMan bin: Protein modification > phosphorylation > protein tyrosine phosphatase (PTP) superfamily > PTP phosphatase (SSU72)
Identifier: 18.4.24.3
Parent bin: Protein modification > phosphorylation > protein tyrosine phosphatase (PTP) superfamily
